Organism: Lachnoanaerobaculum saburreum F0468. Proteins placed by automatic annotation (unreviewed entries).

Sub-pathway: L-glutamate 5-semialdehyde from L-glutamate
Step 1 of 2: glutamate 5-kinase (EC 2.7.2.11). Genes: proB (HMPREF9970_2609, I0R9Z9)
  L-glutamate + ATP = L-glutamyl 5-phosphate + ADP [RHEA:14877]
Step 2 of 2: glutamate-5-semialdehyde dehydrogenase (EC 1.2.1.41). Genes: proA (HMPREF9970_2833, I0R3S5)
  L-glutamate 5-semialdehyde + phosphate + NADP(+) = L-glutamyl 5-phosphate + NADPH + H(+) [RHEA:19541]

Sub-pathway: L-proline from L-glutamate 5-semialdehyde
Step 1 of 1: pyrroline-5-carboxylate reductase (EC 1.5.1.2). Genes: proC_1 (HMPREF9970_2487, I0R5E8)
  L-proline + NAD(+) = (S)-1-pyrroline-5-carboxylate + NADH + 2 H(+) [RHEA:14105]
  L-proline + NADP(+) = (S)-1-pyrroline-5-carboxylate + NADPH + 2 H(+) [RHEA:14109]
Step 1 of 1: pyrroline-5-carboxylate reductase (EC 1.5.1.2). Genes: proC_2 (HMPREF9970_2621, I0R9U7)
  L-proline + NADP(+) = (S)-1-pyrroline-5-carboxylate + NADPH + 2 H(+) [RHEA:14109]
  L-proline + NAD(+) = (S)-1-pyrroline-5-carboxylate + NADH + 2 H(+) [RHEA:14105]

Pathway: L-proline biosynthesis (amino-acid biosynthesis) in Lachnoanaerobaculum saburreum F0468.
